NAD biosynthesis in Acidisarcina polymorpha SBC82

Genome GCF_003330725.1 (Acidobacteriota); 7 of 9 orthologous groups present.

- NadB, Aspartate oxidase (COG0029; EC 1.4.3.16): ACPOL_RS01840 (WP_114205548.1, 522 aa)
- NadA, Quinolinate synthase (COG0379; EC 2.5.1.72): ACPOL_RS01835 (WP_236657592.1, 405 aa)
- NadC, Nicotinate-nucleotide pyrophosphorylase (COG0157; EC 2.4.2.19): ACPOL_RS01845 (WP_114205549.1, 285 aa), ACPOL_RS27770 (WP_114209925.1, 294 aa)
- PncB, Nicotinate phosphoribosyltransferase (COG1488; EC 6.3.4.21): ACPOL_RS30170 (WP_114210453.1, 461 aa)
- NadD, Nicotinate mononucleotide adenylyltransferase (COG1057; EC 2.7.7.18): ACPOL_RS10585 (WP_114207043.1, 224 aa)
- NadE, NAD+ synthase (COG0171; EC 6.3.1.5): ACPOL_RS06130 (WP_114206275.1, 552 aa)
- PncC, Nicotinamide mononucleotide deamidase (COG1546; EC 3.5.1.42): ACPOL_RS06900 (WP_114206401.1, 414 aa)
Not found in this genome: NadR (COG1056), NadR3 (COG3172)
